Siroheme biosynthesis in Calditerricola satsumensis

Class: Porphyrin-containing compound metabolism. Proteins placed by automatic annotation (unreviewed entries).

Sub-pathway: sirohydrochlorin from precorrin-2
Step 1 of 1: precorrin-2 dehydrogenase (EC 1.3.1.76). Genes: GCM10007043_13790 (A0A8J3B8G8)
  precorrin-2 + NAD(+) = sirohydrochlorin + NADH + 2 H(+) [RHEA:15613]
